# Coenzyme metabolism > molybdenum cofactor biosynthesis > modification > molybdopterin sulfurase (ABA3)

Organism: Zea mays
Source: MapMan bin assignment (MapMan store resource 537)

Genes assigned to this bin (2):
- LOC103638882 (molybdenum cofactor sulfurase)
- LOC103629655 (molybdenum cofactor sulfurase)

Identifier: 7.1.4.1
Parent bin: Coenzyme metabolism > molybdenum cofactor biosynthesis > modification
